Organism: Homo sapiens
Evidence: text mining, prediction, high-throughput screens or automatic expansion of pathway diagrams; not curated as such by hand

Text-mined or predicted regulation:
1. Transcription factors without a cited paper, each regulates transcription of [this gene product]: CTCF, E2F1, EGR1, PRDM14, STAT1 [PAZAR, DoRothEA confidence D]

Target: SUPT20HL1
Identifier: Q3ZLR7
Protein name: Transcription factor SPT20 homolog-like 1